Organism: Sphingosinithalassobacter tenebrarum zrk23, genome GCF_011057975.1 (Alphaproteobacteria); 2 of 3 orthologous groups of one pathway present.

- LipA, Lipoate synthase (COG0320; EC 2.8.1.8): G5C33_RS11355 (WP_165327316.1, 311 aa)
- LipB, Lipoate-protein ligase B (COG0321; EC 2.3.1.181): G5C33_RS04515 (WP_165328710.1, 229 aa)
Not found in this genome: LplA (COG0095)

Pathway or system: Lipoate biosynthesis.
